Tetrahydrofolate interconversion in Corynebacterium tuberculostearicum

Class: One-carbon metabolism. Proteins placed by automatic annotation (unreviewed entries).

Member: glycine hydroxymethyltransferase (EC 2.1.2.1). Genes: glyA (JDP02_11400, A0A8I1HU14)
  (6R)-5,10-methylene-5,6,7,8-tetrahydrofolate + glycine + H2O = (6S)-5,6,7,8-tetrahydrofolate + L-serine [RHEA:15481]
Member: methylenetetrahydrofolate reductase (NADH) (EC 1.5.1.54); methylenetetrahydrofolate reductase [NAD(P)H] (EC 1.5.1.20). Genes: JDP02_09700 (A0A8I1I125)
  (6S)-5-methyl-5,6,7,8-tetrahydrofolate + NAD(+) = (6R)-5,10-methylene-5,6,7,8-tetrahydrofolate + NADH + H(+) [RHEA:19821]
Member: formate--tetrahydrofolate ligase (EC 6.3.4.3). Genes: fhs (JDP02_09265, A0A8I1L8I2)
  (6S)-5,6,7,8-tetrahydrofolate + formate + ATP = (6R)-10-formyltetrahydrofolate + ADP + phosphate [RHEA:20221]
Member: methylenetetrahydrofolate dehydrogenase (NADP(+)) (EC 1.5.1.5); methenyltetrahydrofolate cyclohydrolase (EC 3.5.4.9). Genes: folD (JDP02_06620, A0A7Z0A0M8)
  (6R)-5,10-methylene-5,6,7,8-tetrahydrofolate + NADP(+) = (6R)-5,10-methenyltetrahydrofolate + NADPH [RHEA:22812]
  (6R)-5,10-methenyltetrahydrofolate + H2O = (6R)-10-formyltetrahydrofolate + H(+) [RHEA:23700]
